One subsystem of EMBL GEMs Brachybacterium massiliense mt5, a genome-scale metabolic model of Brachybacterium massiliense mt5: 18 reactions and 15 genes.
The model file names no subsystems; reactions are grouped by the subsystem or pathway that their identifiers have in BiGG, VMH, KEGG or MetaCyc, so a group may be only a fragment of its pathway.

1. 3-hydroxyisobutyryl-CoA hydrolase, EC 3.1.2.4
   H2O + (S)-3-Hydroxyisobutyryl-CoA => CoA + H+ + 3-Hydroxy-2-methylpropanoate  (cytosol)

2. 3-hydroxyisobutyrate dehydrogenase, EC 1.1.1.35
   NAD+ + 3-Hydroxy-2-methylpropanoate => H+ + NADH + (S)-Methylmalonate semialdehyde  (cytosol)
   Genes: WP_087484739.1

3. Acetolactate synthase, EC 2.2.1.6
   H+ + 2 Pyruvate => (S)-2-Acetolactate + CO2  (cytosol)
   Genes: WP_087485449.1 and WP_087486374.1

4. Ketol-acid reductoisomerase (2,3-dihydroxy-3-methylbutanoate), EC 1.1.1.86
   (R)-2,3-Dihydroxy-3-methylbutanoate + NADP+ <=> (S)-2-Acetolactate + H+ + NADPH  (cytosol)
   Genes: WP_087485448.1

5. Acyl CoA dehydrogenase  isobutyryl CoA, EC 1.3.99.2
   O2 + 2 Isobutyryl-CoA => 2 H2O + 2 2-Methylprop-2-enoyl-CoA  (cytosol)
   Genes: WP_087484356.1

6. Dihydroxy-acid dehydratase (2,3-dihydroxy-3-methylbutanoate), EC 4.2.1.9
   (R)-2,3-Dihydroxy-3-methylbutanoate => 3-Methyl-2-oxobutanoate + H2O  (cytosol)
   Genes: WP_087483279.1 or WP_087484247.1 or WP_087485453.1

7. 2-isopropylmalate synthase, EC 2.3.3.13
   3-Methyl-2-oxobutanoate + Acetyl-CoA + H2O => 3-Carboxy-3-hydroxy-4-methylpentanoate + CoA + H+  (cytosol)
   Genes: WP_087485300.1 or WP_087485442.1

8. 2-isopropylmalate hydratase, EC 4.2.1.33
   2-Isopropylmaleate + H2O <=> 3-Carboxy-3-hydroxy-4-methylpentanoate  (cytosol)
   Genes: WP_087485425.1 and WP_087485426.1

9. Valine transaminase, EC 2.6.1.6
   2-Oxoglutarate + L-Valine <=> 3-Methyl-2-oxobutanoate + L-Glutamate  (cytosol)
   Genes: WP_087485443.1

10. Isoleucine transaminase, EC 2.6.1.42
   2-Oxoglutarate + L-Isoleucine <=> (S)-3-Methyl-2-oxopentanoate + L-Glutamate  (cytosol)
   Genes: WP_087485443.1

11. Leucine transaminase, EC 2.6.1.67
   2-Oxoglutarate + L-Leucine <=> 4-Methyl-2-oxopentanoate + L-Glutamate  (cytosol)
   Genes: WP_087485443.1

12. 3-isopropylmalate dehydrogenase, EC 1.1.1.85
   3-Carboxy-2-hydroxy-4-methylpentanoate + NAD+ => 3-Carboxy-4-methyl-2-oxopentanoate + H+ + NADH  (cytosol)
   Genes: WP_087485444.1

13. 2-Oxo-4-methyl-3-carboxypentanoate decarboxylation, EC 1.1.1.85
   3-Carboxy-4-methyl-2-oxopentanoate + H+ => 4-Methyl-2-oxopentanoate + CO2  (cytosol)
   Genes: none (spontaneous)

14. 3-isopropylmalate dehydratase, EC 4.2.1.33
   3-Carboxy-2-hydroxy-4-methylpentanoate <=> 2-Isopropylmaleate + H2O  (cytosol)
   Genes: WP_087485425.1 and WP_087485426.1

15. L-threonine deaminase, EC 4.3.1.19
   L-Threonine => 2-Oxobutanoate + Ammonium  (cytosol)
   Genes: WP_087484949.1

16. 2-aceto-2-hydroxybutanoate synthase, EC 2.2.1.6
   2-Oxobutanoate + H+ + Pyruvate => (S)-2-Aceto-2-hydroxybutanoate + CO2  (cytosol)

17. Ketol-acid reductoisomerase (2-Acetolactate), EC 1.1.1.86
   (S)-2-Aceto-2-hydroxybutanoate + H+ + NADPH <=> (R)-2,3-Dihydroxy-3-methylpentanoate + NADP+  (cytosol)
   Genes: WP_087485448.1

18. Dihydroxy-acid dehydratase (2,3-dihydroxy-3-methylpentanoate), EC 4.2.1.9
   (R)-2,3-Dihydroxy-3-methylpentanoate => (S)-3-Methyl-2-oxopentanoate + H2O  (cytosol)
   Genes: WP_087484247.1 or WP_087485453.1

Subsystem: Valine, leucine, and isoleucine metabolism